AMP biosynthesis via salvage pathway in Cordyceps javanica

Class: Purine metabolism. Proteins placed by automatic annotation (unreviewed entries).

Sub-pathway: AMP from adenine
Step 1 of 1: adenine phosphoribosyltransferase (EC 2.4.2.7). Genes: IF1G_04850 (A0A545W0Z0)
  AMP + diphosphate = 5-phospho-alpha-D-ribose 1-diphosphate + adenine [RHEA:16609]

Sub-pathway: AMP from adenosine
Step 1 of 1: adenosine kinase (EC 2.7.1.20). Genes: IF1G_06537 (A0A545UYJ8)
  adenosine + ATP = AMP + ADP + H(+) [RHEA:20824]
